Organism: Petrotoga miotherma DSM 10691. Proteins placed by automatic annotation (unreviewed entries).

Other members. Genes: X928_01600 (A0A2K1PGQ8)

Pathway: 1-deoxy-D-xylulose 5-phosphate biosynthesis (metabolic intermediate biosynthesis) in Petrotoga miotherma DSM 10691.
